Pathway: Biotin metabolism - Chryseobacterium rhizoplanae
KEGG pathway crhi00780
Organism: Chryseobacterium rhizoplanae (Prokaryotes > Bacteria > Bacteroidota > Chryseobacterium)
The steps and any description are KEGG's general ones. This genome's genes are matched to them by orthology.
Class: Metabolism > Metabolism of cofactors and vitamins

[Biotin biosynthesis, pimeloyl-ACP/CoA => biotin (module M00123, complete in this genome)]
1. Pimeloyl-[acyl-carrier protein] => 8-Amino-7-oxononanoate. Pimeloyl-[acyl-carrier protein] + L-Alanine <=> 8-Amino-7-oxononanoate + Acyl-carrier protein + CO2 (R10124, EC 2.3.1.47). Catalysed by 8-amino-7-oxononanoate synthase: KB553_03725.
2. New starting compound: Pimeloyl-CoA => 8-Amino-7-oxononanoate. Pimeloyl-CoA + L-Alanine <=> 8-Amino-7-oxononanoate + CoA + CO2 (R03210, EC 2.3.1.47). Catalysed by 8-amino-7-oxononanoate synthase: KB553_03725.
3. 8-Amino-7-oxononanoate => 7,8-Diaminononanoate. S-Adenosyl-L-methionine + 8-Amino-7-oxononanoate <=> S-Adenosyl-4-methylthio-2-oxobutanoate + 7,8-Diaminononanoate (R03231, EC 2.6.1.62). Catalysed by adenosylmethionine---8-amino-7-oxononanoate aminotransferase: bioA (KB553_03740).
4. 7,8-Diaminononanoate => Dethiobiotin. ATP + 7,8-Diaminononanoate + CO2 <=> ADP + Orthophosphate + Dethiobiotin (R03182, EC 6.3.3.3). Catalysed by dethiobiotin synthetase: bioD (KB553_03730).
5. Dethiobiotin => Biotin. Dethiobiotin + Sulfur donor + 2 S-Adenosyl-L-methionine + 2 e- + 2 H+ <=> Biotin + 2 L-Methionine + 2 5'-Deoxyadenosine (R01078, EC 2.8.1.6). Catalysed by biotin synthase: bioB (KB553_03735).

[Pimeloyl-ACP biosynthesis, BioC-BioH pathway, malonyl-ACP => pimeloyl-ACP (module M00572, partly present)]
1. Malonyl-[acyl-carrier protein] => Malonyl-[acp] methyl ester. Reaction R09543. No gene is listed for this step.
2. Malonyl-[acp] methyl ester => 3-Ketoglutaryl-[acp] methyl ester. Malonyl-[acp] methyl ester + Malonyl-[acyl-carrier protein] <=> 3-Ketoglutaryl-[acp] methyl ester + CO2 + Acyl-carrier protein (R10115, EC 2.3.1.179, 2.3.1.41). Catalysed by 3-oxoacyl-[acyl-carrier-protein] synthase I: KB553_13765; 3-oxoacyl-[acyl-carrier-protein] synthase II: fabF (KB553_12665), fabF (KB553_16985), KB553_13705.
3. 3-Ketoglutaryl-[acp] methyl ester => 3-Hydroxyglutaryl-[acp] methyl ester. 3-Ketoglutaryl-[acp] methyl ester + NADPH + H+ <=> 3-Hydroxyglutaryl-[acp] methyl ester + NADP+ (R10116, EC 1.1.1.100). Catalysed by 3-oxoacyl-[acyl-carrier protein] reductase: KB553_01145, fabG (KB553_13770), fabG (KB553_15370).
4. 3-Hydroxyglutaryl-[acp] methyl ester => Enoylglutaryl-[acp] methyl ester. 3-Hydroxyglutaryl-[acp] methyl ester <=> Enoylglutaryl-[acp] methyl ester + H2O (R10117, EC 4.2.1.59). Catalysed by 3-hydroxyacyl-[acyl-carrier-protein] dehydratase: KB553_13730.
5. Enoylglutaryl-[acp] methyl ester => Glutaryl-[acp] methyl ester. Enoylglutaryl-[acp] methyl ester + NADPH + H+ <=> Glutaryl-[acp] methyl ester + NADP+ (R10118, EC 1.3.1.10). Catalysed by enoyl-[acyl-carrier protein] reductase I: KB553_02160.
6. Glutaryl-[acp] methyl ester => 3-Ketopimeloyl-[acp] methyl ester. Glutaryl-[acp] methyl ester + Malonyl-[acyl-carrier protein] <=> 3-Ketopimeloyl-[acp] methyl ester + CO2 + Acyl-carrier protein (R10119, EC 2.3.1.179, 2.3.1.41). Catalysed by 3-oxoacyl-[acyl-carrier-protein] synthase I: KB553_13765; 3-oxoacyl-[acyl-carrier-protein] synthase II: fabF, KB553_13705.
7. 3-Ketopimeloyl-[acp] methyl ester => 3-Hydroxypimeloyl-[acp] methyl ester. 3-Ketopimeloyl-[acp] methyl ester + NADPH + H+ <=> 3-Hydroxypimeloyl-[acp] methyl ester + NADP+ (R10120, EC 1.1.1.100). Catalysed by 3-oxoacyl-[acyl-carrier protein] reductase: KB553_01145, fabG.
8. 3-Hydroxypimeloyl-[acp] methyl ester => Enoylpimeloyl-[acp] methyl ester. 3-Hydroxypimeloyl-[acp] methyl ester <=> Enoylpimeloyl-[acp] methyl ester + H2O (R10121, EC 4.2.1.59). Catalysed by 3-hydroxyacyl-[acyl-carrier-protein] dehydratase: KB553_13730.
9. Enoylpimeloyl-[acp] methyl ester => Pimeloyl-[acyl-carrier protein] methyl ester. Enoylpimeloyl-[acp] methyl ester + NADPH + H+ <=> Pimeloyl-[acyl-carrier protein] methyl ester + NADP+ (R10122, EC 1.3.1.10). Catalysed by enoyl-[acyl-carrier protein] reductase I: KB553_02160.
10. Pimeloyl-[acyl-carrier protein] methyl ester => Pimeloyl-[acyl-carrier protein]. Reaction R09725. No gene is listed for this step.

[Further reactions]
* 8-Amino-7-(carboxyamino)nonanoate => Dethiobiotin. 8-Amino-7-(carboxyamino)nonanoate + ATP <=> Dethiobiotin + ADP + Orthophosphate (R12934, EC 6.3.3.3). Catalysed by dethiobiotin synthetase: bioD.
* Biotin => Biotinyl-5'-AMP. ATP + Biotin <=> Diphosphate + Biotinyl-5'-AMP (R01074, EC 6.3.4.15). Catalysed by BirA family transcriptional regulator, biotin operon repressor / biotin---[acetyl-CoA-carboxylase] ligase: KB553_17145.
* Biotinyl-5'-AMP => Holo-[carboxylase]. Biotinyl-5'-AMP + Apo-[carboxylase] <=> AMP + Holo-[carboxylase] (R05145, EC 6.3.4.15). Catalysed by BirA family transcriptional regulator, biotin operon repressor / biotin---[acetyl-CoA-carboxylase] ligase: KB553_17145.

[Modules complete in this genome]
* Biotin biosynthesis, pimeloyl-ACP/CoA => biotin (M00123)
